EMBL GEMs Francisella halioticida DSM 23729: Oxidative Phosphorylation
Organism: Francisella halioticida DSM 23729
14 reactions and 16 genes.
The model file names no subsystems; reactions are grouped by the subsystem or pathway that their identifiers have in BiGG, VMH, KEGG or MetaCyc, so a group may be only a fragment of its pathway.

reaction | equation | compartment | EC | gene rule | PMID
Cytochrome oxidase bd (ubiquinol-8: 2 protons) | 2 H+ [cytosol] + 0.5 O2 [cytosol] + Ubiquinol-8 [cytosol] => H2O [cytosol] + Ubiquinone-8 [cytosol] + 2 H+ [extracellular space] | several | - | WP_088773183.1 and WP_088773184.1 | -
Cytochrome oxidase bd (ubiquinol-8: 2 protons) (periplasm) | 2 H+ [cytosol] + 0.5 O2 [cytosol] + Ubiquinol-8 [cytosol] => H2O [cytosol] + Ubiquinone-8 [cytosol] + 2 H+ [periplasm] | several | - | WP_088773183.1 and WP_088773184.1 | -
Cytochrome oxidase bo3 (ubiquinol-8: 4 protons) (periplasm) | 4 H+ [cytosol] + 0.5 O2 [cytosol] + Ubiquinol-8 [cytosol] => H2O [cytosol] + Ubiquinone-8 [cytosol] + 4 H+ [periplasm] | several | - | WP_088773178.1 and WP_088773179.1 and WP_088773180.1 and WP_088773181.1 | -
L-Lactate dehydrogenase (ubiquinone) | L-Lactate + Ubiquinone-8 => Pyruvate + Ubiquinol-8 | cytosol | 1.1.2.3 | WP_088773190.1 | -
NADH dehydrogenase (ubiquinone-8 ) | H+ + NADH + Ubiquinone-8 => NAD+ + Ubiquinol-8 | cytosol | - | WP_088772704.1 | -
NADH dehydrogenase (demethylmenaquinone-8 & 0 protons) | 2-Demethylmenaquinone 8 + H+ + NADH => 2-Demethylmenaquinol 8 + NAD+ | cytosol | - | WP_088772704.1 | -
NAD transhydrogenase | NAD+ + NADPH => NADH + NADP+ | cytosol | 1.6.1.3 | WP_088772640.1 | -
Succinate dehyrdogenase | FADH2 + Ubiquinone-8 => FAD + Ubiquinol-8 | cytosol | - | WP_088773257.1 and WP_088773258.1 and WP_088773259.1 and WP_088773507.1 | -
Succinate dehydrogenase (irreversible) | Ubiquinone-8 + Succinate => Fumarate + Ubiquinol-8 | cytosol | - | WP_088773257.1 and WP_088773258.1 and WP_088773259.1 and WP_088773507.1 | -
Thioredoxin reductase (NADPH) | H+ + NADPH + Oxidized thioredoxin => NADP+ + Reduced thioredoxin | cytosol | 1.8.1.9 | WP_088772835.1 or (WP_088772835.1 and WP_088772840.1) | -
Cytochrome oxidase bd (menaquinol-8: 2 protons) (periplasm) | 2 H+ [cytosol] + Menaquinol 8 [cytosol] + 0.5 O2 [cytosol] => H2O [cytosol] + Menaquinone 8 [cytosol] + 2 H+ [periplasm] | several | - | WP_088773183.1 and WP_088773184.1 | -
L-Lactate dehydrogenase (menaquinone) | L-Lactate + Menaquinone 8 => Menaquinol 8 + Pyruvate | cytosol | 1.1.2.3 | WP_088773190.1 | -
NADH dehydrogenase (menaquinone-8 & 0 protons) | H+ + Menaquinone 8 + NADH => Menaquinol 8 + NAD+ | cytosol | - | WP_088771829.1 or WP_088772704.1 | -
NADPH Quinone Reductase (Menaquinone-8) | H+ + Menaquinone 8 + NADPH => Menaquinol 8 + NADP+ | cytosol | - | WP_088771829.1 | -

Genes: WP_088773183.1, WP_088773184.1, WP_088773178.1, WP_088773179.1, WP_088773180.1, WP_088773181.1, WP_088773190.1, WP_088771829.1, WP_088772704.1, WP_088772640.1, WP_088773257.1, WP_088773258.1, WP_088773259.1, WP_088773507.1, WP_088772835.1, WP_088772840.1